Trehalose biosynthesis in Aureimonas jatrophae

Class: Glycan biosynthesis. Proteins placed by automatic annotation (unreviewed entries).

Member: trehalose-phosphatase (EC 3.1.3.12). Genes: SAMN05192530_10612 (A0A1H0J5M6)
  alpha,alpha-trehalose 6-phosphate + H2O = alpha,alpha-trehalose + phosphate [RHEA:23420]
Other members. Genes: SAMN05192530_104166 (A0A1H0HLJ0)
